MapMan bin: External stimuli response > toxic compounds > arsenic > vacuolar sequestration > glutathione S-conjugate transporter
Species: Punica granatum
Database: MapMan bin assignment (PLAZA 5.0)
Identifier: 26.7.2.4.1
Parent bin: External stimuli response > toxic compounds > arsenic > vacuolar sequestration

Genes assigned to this bin (2):
- PGR031G2066
- PGR083G0328
